A KEGG organism pathway
Organism: Neomonachus schauinslandi (Hawaiian monk seal) (Eukaryotes > Animals > Mammals > Carnivora)
The steps and any description are KEGG's general ones. This genome's genes are matched to them by orthology.

Reactions:
  L-Tyrosine => L-Tyrosyl-tRNA(Tyr). ATP + L-Tyrosine + tRNA(Tyr) <=> AMP + Diphosphate + L-Tyrosyl-tRNA(Tyr) (R02918, EC 6.1.1.1). Catalysed by tyrosyl-tRNA synthetase: YARS1 (110574859), YARS2 (110580992).
  L-Alanine => L-Alanyl-tRNA. ATP + L-Alanine + tRNA(Ala) <=> AMP + Diphosphate + L-Alanyl-tRNA (R03038, EC 6.1.1.7). Catalysed by alanyl-tRNA synthetase: AARS2 (110582066), AARS1 (110592051).
  L-Arginine => L-Arginyl-tRNA(Arg). ATP + L-Arginine + tRNA(Arg) <=> AMP + Diphosphate + L-Arginyl-tRNA(Arg) (R03646, EC 6.1.1.19). Catalysed by arginyl-tRNA synthetase: RARS2 (110583062), RARS1 (110587891).
  L-Asparagine => L-Asparaginyl-tRNA(Asn). ATP + L-Asparagine + tRNA(Asn) <=> AMP + Diphosphate + L-Asparaginyl-tRNA(Asn) (R03648, EC 6.1.1.22). Catalysed by asparaginyl-tRNA synthetase: NARS1 (110577127), NARS2 (110593384).
  L-Asparaginyl-tRNA(Asn) => L-Aspartyl-tRNA(Asn). L-Asparaginyl-tRNA(Asn) + L-Glutamate + Orthophosphate + ADP <=> L-Aspartyl-tRNA(Asn) + L-Glutamine + ATP + H2O (R04212, EC 6.3.5.6). Catalysed by aspartyl-tRNA(Asn)/glutamyl-tRNA(Gln) amidotransferase subunit A: 110578664, QRSL1 (110583338); aspartyl-tRNA(Asn)/glutamyl-tRNA(Gln) amidotransferase subunit B: GATB (110588575); aspartyl-tRNA(Asn)/glutamyl-tRNA(Gln) amidotransferase subunit C: GATC (110592417).
  L-Cysteine => L-Cysteinyl-tRNA(Cys). ATP + L-Cysteine + tRNA(Cys) <=> AMP + Diphosphate + L-Cysteinyl-tRNA(Cys) (R03650, EC 6.1.1.16). Catalysed by cysteinyl-tRNA synthetase: CARS1 (110576396), CARS2 (110585877).
  L-Glutamine => Glutaminyl-tRNA. ATP + L-Glutamine + tRNA(Gln) <=> AMP + Diphosphate + Glutaminyl-tRNA (R03652, EC 6.1.1.18). Catalysed by glutaminyl-tRNA synthetase: QARS1 (110577642).
  Glutaminyl-tRNA => L-Glutamyl-tRNA(Gln). Glutaminyl-tRNA + L-Glutamate + Orthophosphate + ADP <=> L-Glutamyl-tRNA(Gln) + L-Glutamine + ATP + H2O (R03905, EC 6.3.5.7). Catalysed by aspartyl-tRNA(Asn)/glutamyl-tRNA(Gln) amidotransferase subunit A: 110578664, QRSL1; aspartyl-tRNA(Asn)/glutamyl-tRNA(Gln) amidotransferase subunit B: GATB; aspartyl-tRNA(Asn)/glutamyl-tRNA(Gln) amidotransferase subunit C: GATC.
  Glycine => Glycyl-tRNA(Gly). ATP + Glycine + tRNA(Gly) <=> AMP + Diphosphate + Glycyl-tRNA(Gly) (R03654, EC 6.1.1.14). Catalysed by glycyl-tRNA synthetase: GARS1 (110580151).
  L-Histidine => L-Histidyl-tRNA(His). ATP + L-Histidine + tRNA(His) <=> AMP + Diphosphate + L-Histidyl-tRNA(His) (R03655, EC 6.1.1.21). Catalysed by histidyl-tRNA synthetase: HARS1 (110590937), 110590938.
  L-Isoleucine => L-Isoleucyl-tRNA(Ile). ATP + L-Isoleucine + tRNA(Ile) <=> AMP + Diphosphate + L-Isoleucyl-tRNA(Ile) (R03656, EC 6.1.1.5). Catalysed by isoleucyl-tRNA synthetase: IARS1 (110584297), IARS2 (110588164).
  L-Leucine => L-Leucyl-tRNA. ATP + L-Leucine + tRNA(Leu) <=> AMP + Diphosphate + L-Leucyl-tRNA (R03657, EC 6.1.1.4). Catalysed by leucyl-tRNA synthetase: LARS2 (110574381), LARS1 (110591165).
  L-Lysine => L-Lysyl-tRNA. ATP + L-Lysine + tRNA(Lys) <=> AMP + Diphosphate + L-Lysyl-tRNA (R03658, EC 6.1.1.6). Catalysed by lysyl-tRNA synthetase, class II: KARS1 (110594213).
  L-Methionine => L-Methionyl-tRNA. ATP + L-Methionine + tRNA(Met) <=> AMP + Diphosphate + L-Methionyl-tRNA (R03659, EC 6.1.1.10). Catalysed by methionyl-tRNA synthetase: MARS1 (110577849), MARS2 (110592205).
  L-Methionyl-tRNA + 10-Formyltetrahydrofolate <=> Tetrahydrofolate + N-Formylmethionyl-tRNA (R03940, EC 2.1.2.9). Catalysed by methionyl-tRNA formyltransferase: MTFMT (110583872).
  L-Phenylalanine => L-Phenylalanyl-tRNA(Phe). ATP + L-Phenylalanine + tRNA(Phe) <=> AMP + Diphosphate + L-Phenylalanyl-tRNA(Phe) (R03660, EC 6.1.1.20). Catalysed by phenylalanyl-tRNA synthetase alpha chain: FARS2 (110586719), FARSA (110593699); phenylalanyl-tRNA synthetase beta chain: FARSB (110591991).
  L-Proline => L-Prolyl-tRNA(Pro). ATP + L-Proline + tRNA(Pro) <=> AMP + Diphosphate + L-Prolyl-tRNA(Pro) (R03661, EC 6.1.1.15). Catalysed by prolyl-tRNA synthetase: PARS2 (110575304); bifunctional glutamyl/prolyl-tRNA synthetase: EPRS1 (110588188).
  L-Serine => L-Seryl-tRNA(Ser). ATP + L-Serine + tRNA(Ser) <=> AMP + Diphosphate + L-Seryl-tRNA(Ser) (R03662, EC 6.1.1.11). Catalysed by seryl-tRNA synthetase: SARS1 (110580569), SARS2 (110590279).
  L-Threonine => L-Threonyl-tRNA(Thr). ATP + L-Threonine + tRNA(Thr) <=> AMP + Diphosphate + L-Threonyl-tRNA(Thr) (R03663, EC 6.1.1.3). Catalysed by threonyl-tRNA synthetase: TARS3 (110572253), TARS2 (110578530), TARS1 (110585881).
  L-Tryptophan => L-Tryptophanyl-tRNA(Trp). ATP + L-Tryptophan + tRNA(Trp) <=> AMP + Diphosphate + L-Tryptophanyl-tRNA(Trp) (R03664, EC 6.1.1.2). Catalysed by tryptophanyl-tRNA synthetase: WARS1 (110571675), WARS2 (110580465).
  L-Valine => L-Valyl-tRNA(Val). ATP + L-Valine + tRNA(Val) <=> AMP + Diphosphate + L-Valyl-tRNA(Val) (R03665, EC 6.1.1.9). Catalysed by valyl-tRNA synthetase: VARS2 (110586846), VARS1 (110586887).
  L-Aspartate => L-Aspartyl-tRNA(Asp). tRNA(Asp) + L-Aspartate + ATP <=> L-Aspartyl-tRNA(Asp) + Diphosphate + AMP (R05577, EC 6.1.1.12). Catalysed by aspartyl-tRNA synthetase: DARS2 (110574001); aspartyl-tRNA synthetase: 110578852, DARS1 (110585672).
  L-Glutamate => L-Glutamyl-tRNA(Glu). tRNA(Glu) + L-Glutamate + ATP <=> L-Glutamyl-tRNA(Glu) + Diphosphate + AMP (R05578, EC 6.1.1.17). Catalysed by glutamyl-tRNA synthetase: EARS2 (110577519); bifunctional glutamyl/prolyl-tRNA synthetase: EPRS1.
  L-Serine => L-Seryl-tRNA(Sec). ATP + L-Serine + tRNA(Sec) <=> AMP + Diphosphate + L-Seryl-tRNA(Sec) (R08218, EC 6.1.1.11). Catalysed by seryl-tRNA synthetase: SARS1, SARS2.
  L-Seryl-tRNA(Sec) => O-Phosphoseryl-tRNA(Sec). L-Seryl-tRNA(Sec) + ATP <=> O-Phosphoseryl-tRNA(Sec) + ADP (R08223, EC 2.7.1.164). Catalysed by O-phosphoseryl-tRNA(Sec) kinase: PSTK (110592722).
  O-Phosphoseryl-tRNA(Sec) => L-Selenocysteinyl-tRNA(Sec). O-Phosphoseryl-tRNA(Sec) + Selenophosphoric acid + H2O <=> L-Selenocysteinyl-tRNA(Sec) + 2 Orthophosphate (R08224, EC 2.9.1.2). Catalysed by O-phospho-L-seryl-tRNASec:L-selenocysteinyl-tRNA synthase: SEPSECS (110571306).

Name of this pathway: Aminoacyl-tRNA biosynthesis - Neomonachus schauinslandi (Hawaiian monk seal)
KEGG pathway nsu00970
Class: Genetic Information Processing > Translation
